XMP biosynthesis via salvage pathway in Crenobacter intestini

Class: Purine metabolism. Proteins placed by automatic annotation (unreviewed entries).

Sub-pathway: XMP from xanthine
Step 1 of 1: xanthine phosphoribosyltransferase (EC 2.4.2.22). Genes: xpt (E5K04_11625, A0A4T0UQT9)
  XMP + diphosphate = xanthine + 5-phospho-alpha-D-ribose 1-diphosphate [RHEA:10800]
